Tetrahydrofolate biosynthesis in Aurantiacibacter rhizosphaerae

Class: Cofactor biosynthesis. Proteins placed by automatic annotation (unreviewed entries).

Sub-pathway: 5,6,7,8-tetrahydrofolate from 7,8-dihydrofolate
Step 1 of 1: dihydrofolate reductase (EC 1.5.1.3). Genes: GRF63_12350 (A0A844XGJ4)
  (6S)-5,6,7,8-tetrahydrofolate + NADP(+) = 7,8-dihydrofolate + NADPH + H(+) [RHEA:15009]

Not placed at a step:
Other members. Genes: folK (GRF63_13460, A0A844XHA8)
